MapMan bin: RNA processing > RNA modification > tRNA methylation
Species: Digitaria exilis
Database: MapMan bin assignment (PLAZA 5.0)
Identifier: 16.5.7
Parent bin: RNA processing > RNA modification
Child terms with annotated genes: RNA processing > RNA modification > tRNA methylation > TRM6-TRM61 tRNA adenosine-methyltransferase complex (4); RNA processing > RNA modification > tRNA methylation > tRNA guanosine-methyltransferase (TRM5) (3); RNA processing > RNA modification > tRNA methylation > tRNA guanosine-methyltransferase (TRM10) (2); RNA processing > RNA modification > tRNA methylation > tRNA adenosine-methyltransferase (TRM13) (2); RNA processing > RNA modification > tRNA methylation > tRNA cytidine-methyltransferase (TRM140) (2); RNA processing > RNA modification > tRNA methylation > TRM7-TRM732/TRM734 tRNA cytidine/guanosine-methyltransferase complex (6); RNA processing > RNA modification > tRNA methylation > TRM8-TRM82 tRNA guanosine-methyltransferase complex (4); RNA processing > RNA modification > tRNA methylation > TRM9-TRM112 tRNA uridine-methyltransferase complex (3); RNA processing > RNA modification > tRNA methylation > TRM11-TRM112 tRNA guanosine-methyltransferase complex (2); RNA processing > RNA modification > tRNA methylation > tRNA guanosine-methyltransferase (TRM1) (1); RNA processing > RNA modification > tRNA methylation > tRNA uridine-methyltransferase (TRM2) (5); RNA processing > RNA modification > tRNA methylation > tRNA guanosine-methyltransferase (TRM3) (2); RNA processing > RNA modification > tRNA methylation > tRNA cytidine-methyltransferase (TRM4) (4)

RNA processing > RNA modification > tRNA methylation > TRM6-TRM61 tRNA adenosine-methyltransferase complex (4):
- DexiUA01G0028130
- Dexi7A01G0002770
- Dexi7A01G0015660
- Dexi7B01G0016390

RNA processing > RNA modification > tRNA methylation > tRNA guanosine-methyltransferase (TRM5) (3):
Dexi5A01G0014130, Dexi5B01G0014290, Dexi5B01G0014300

RNA processing > RNA modification > tRNA methylation > tRNA guanosine-methyltransferase (TRM10) (2):
Dexi1A01G0025960, Dexi1B01G0024850

RNA processing > RNA modification > tRNA methylation > tRNA adenosine-methyltransferase (TRM13) (2):
Dexi9A01G0002430, Dexi9B01G0002180

RNA processing > RNA modification > tRNA methylation > tRNA cytidine-methyltransferase (TRM140) (2):
- Dexi9A01G0047440
- Dexi9B01G0046800

RNA processing > RNA modification > tRNA methylation > TRM7-TRM732/TRM734 tRNA cytidine/guanosine-methyltransferase complex (6):
- Dexi9B01G0048840
- Dexi9A01G0049390
- Dexi4A01G0022850
- Dexi6B01G0004960
- Dexi6A01G0005320
- Dexi4B01G0022320

RNA processing > RNA modification > tRNA methylation > TRM8-TRM82 tRNA guanosine-methyltransferase complex (4):
- Dexi4A01G0009620
- Dexi4B01G0009970
- Dexi9A01G0009030
- Dexi9B01G0008650

RNA processing > RNA modification > tRNA methylation > TRM9-TRM112 tRNA uridine-methyltransferase complex (3):
Dexi1A01G0029000, Dexi1B01G0026470, DexiUA01G0022160

RNA processing > RNA modification > tRNA methylation > TRM11-TRM112 tRNA guanosine-methyltransferase complex (2):
Dexi1A01G0016930 Dexi1B01G0015890

RNA processing > RNA modification > tRNA methylation > tRNA guanosine-methyltransferase (TRM1) (1):
Dexi9B01G0039040

RNA processing > RNA modification > tRNA methylation > tRNA uridine-methyltransferase (TRM2) (5):
Dexi5A01G0003310, Dexi5B01G0003340, Dexi6A01G0010550, Dexi6A01G0010560, Dexi7B01G0000350

RNA processing > RNA modification > tRNA methylation > tRNA guanosine-methyltransferase (TRM3) (2):
Dexi9A01G0049770 Dexi9B01G0049360

RNA processing > RNA modification > tRNA methylation > tRNA cytidine-methyltransferase (TRM4) (4):
- Dexi2A01G0020350
- Dexi2B01G0019190
- Dexi6A01G0015960
- Dexi6B01G0015250
